Vitamin B12 metabolism in Bifidobacterium adolescentis ERR1022366
Subsystem of AGORA2 Bifidobacterium adolescentis ERR1022366, a genome-scale metabolic model of Bifidobacterium adolescentis ERR1022366, version 2.01. It holds 10 reactions.

reaction | equation | compartment | EC | gene rule | PMID
Cobinamide adenyltransferase | ATP + Cobinamide + H+ ⇌ Adenosyl cobinamide + triphosphate(5-) | cytosol | 2.5.1.17 | - | -
Adenosyl cobinamide kinase | Adenosyl cobinamide + ATP → Adenosyl cobinamide phosphate + ADP + H+ | cytosol | 2.7.1.156 | - | -
Adenosyl cobinamide phosphate guanyltransferase | Adenosyl cobinamide phosphate + GTP + H+ → Adenosine-GDP-cobinamide + Diphosphate | cytosol | 2.7.1.156 | - | -
Adenosylcobalamin 5-phosphate synthase | Adenosine-GDP-cobinamide + N1-(alpha-D-ribosyl)-5,6-dimethylbenzimidazole → Adenosylcobalamin + GMP + H+ | cytosol | 3.1.3.73 | - | -
Oxygen Independent coproporphyrinogen-III oxidase | 2 S-Adenosyl-L-methionine + Coproporphyrinogen III → 2 CO2 + 2 5-Deoxyadenosine + 2 L-methionine + Protoporphyrinogen IX | cytosol | 1.3.99.22 | - | -
protoporphyrinogen oxidase (anaerobic) | 3 Fumarate + Protoporphyrinogen IX → Protoporphyrin + 3 Succinate | cytosol | 1.3.3.4 | - | -
alpha-ribazole 5-phosphate phosphatase | N1-(5-Phospho-alpha-D-ribosyl)-5,6-dimethylbenzimidazole + H2O → phosphate + N1-(alpha-D-ribosyl)-5,6-dimethylbenzimidazole | cytosol | 3.1.3.- | - | -
uroporphyrinogen methyltransferase | 2 S-Adenosyl-L-methionine + Uroporphyrinogen III → 2 S-Adenosyl-L-homocysteine + dihydrosirohydrochlorin + H+ | cytosol | 2.1.1.107 | - | -
sirohydrochlorin dehydrogenase (NAD) | dihydrosirohydrochlorin + NAD+ → H+ + NADH + sirohydrochlorin | cytosol | 1.3.1.76, 2.1.1.107 | - | -
sirohydrochlorin ferrochelatase | Fe2+ + sirohydrochlorin → 3 H+ + Siroheme | cytosol | 2.1.1.107, 1.3.1.76, 4.99.1.4 | - | -